Exchange and demand reactions in Devosia geojensis BD c194
Subsystem of EMBL GEMs Devosia geojensis BD c194, a genome-scale metabolic model of Devosia geojensis BD c194. It holds 167 reactions.

Boundary reactions, extracellular space, both ways: D-Glucose; H2O; 2',3'-Cyclic AMP; 2',3'-Cyclic CMP; 2',3'-Cyclic GMP; 2',3'-Cyclic UMP; 2-Dehydro-D-gluconate; H+; 2-Phosphoglycolate; L-Leucine; 3'-AMP; 3'-cmp; 3'-GMP; 3 Hydroxyphenylacetic acid; L-alanine-D-glutamate-meso-2,6-diaminoheptanedioate; 3'-UMP; 4-Hydroxybenzoate; L-Alanine; Chloride; Dextrin; L-Arabinose; Alpha-L-Arabinan (3 subunits); L Arabinitol; Acetaldehyde; Acetate; Choline; N-Acetylneuraminate; Phosphate; Ammonium; Agmatine; L-Malate; L-Asparagine; D-Alanine; L-Glutamine; Glycine; L-Serine; L-Threonine; Cys-Gly; Maltose; Maltotriose; N-Acetyl-D-glucosamine(anhydrous)N-Acetylmuramic acid; D Arabinose; Fe3+; L-Lysine; L-Aspartate; Potassium; L-Proline; Cellobiose; Methanol; Butanesulfonate; Butyrate (n-C4:0); Benzoate; Calcium; Catechol; Choline sulfate; Citrate; Magnesium; Mn2+; Co2+; Zinc; Succinate; Formate; CO2; Cu2+; O2; L-Glutamate; Diacetyl; 1-deoxy-D-xylulose; D-Galacturonate; Hexadecanoate (n-C16:0); Hexadecenoate (n-C16:1); Ethanolamine; Ethanesulfonate; Ethanol; H2; Fe2+; Enterochelin; Fe-enterobactin; D-Fructose; Sn-Glycero-3-phosphocholine; Sn-Glycero-3-phosphoethanolamine; Sn-Glycero-3-phospho-1-inositol; Glycerophosphoserine; D-Galactose; D-Galactonate; D Galactarate; D-Galactarate; D-Gluconate; D-Glucarate; D-Glucuronate; Beta-1,3/1,4-glucan (Barley, n=6, Glc beta1->3,4 Glc); Beta-1,3/1,4-glucan (Barley, n=4, Glc beta1->3,4 Glc); D-Glutamate; Glycerol 3-phosphate; D-Glyceraldehyde; Glycine betaine; Glycerol 2-phosphate; Glycolate; Glycerol; Guanosine; Guanine; Hydrogen sulfide; Hexanesulfonate; L-Histidine; 4-Hydroxyphenylacetate; Hypoxanthine; Taurine; Isobutyrate; L-Isoleucine; Isethionic acid; Alpha L Arabinan; Lactose; L-Lactate; Maltoheptaose; Maltotetraose; D-Mannose 6-phosphate; Mannotetraose; Two linked disacharide pentapeptide murein units (uncrosslinked, middle of chain); Two disacharide linked murein units, pentapeptide crosslinked tetrapeptide (A2pm->D-ala) (middle of chain); Three disacharide linked murein units (pentapeptide crosslinked tetrapeptide (A2pm->D-ala) tetrapeptide corsslinked tetrapeptide (A2pm->D-ala)) (middle of chain); Two disacharide linked murein units, tetrapeptide corsslinked tetrapeptide (A2pm->D-ala) (middle of chain); Three disacharide linked murein units (tetrapeptide crosslinked tetrapeptide (A2pm->D-ala) & tetrapeptide corsslinked tetrapeptide (A2pm->D-ala)) (middle of chain); Two linked disacharide pentapeptide and tetrapeptide murein units (uncrosslinked, middle of chain); Two linked disacharide tetrapeptide murein units (uncrosslinked, middle of chain); Two linked disacharide tetrapeptide and tripeptide murein units (uncrosslinked, middle of chain); Two linked disacharide pentapeptide and tripeptide murein units (uncrosslinked, middle of chain); Melibiose; L-Methionine; Molybdate; Methanesulfonate; Nitrite; Nitrate; Undecaprenyl diphosphate galactose-rhamnose-mannose-abequose-acetyl; Phthiocerol dimycocerosate A (Mtb); Propionate (n-C3:0); L-Prolinylglycine; Putrescine; Pyruvate; Sulfate; L-Valine; Raffinose; Ribitol; Spermidine; Urea; D-Ribose; L-Rhamnose; Salmochelin-S4-Fe-III; Salmochelin-S4; D-Sorbitol; Sulfite.

Boundary reactions, extracellular space, both ways: Sulfur; Sulfoacetate; Thiamin; Toluene; Trehalose; Thiosulfate; Tetradecenoate (n-C14:1); Xylotriose; D-Xylose; Xylobiose.

Boundary reactions, cytosol, leaves the system: 2-Octaprenyl-6-hydroxyphenol; 5'-deoxyribose; Aminoacetaldehyde; Bis-molybdopterin guanine dinucleotide; Heme O; Lipoate (protein bound); Siroheme.